Thymidylate biosynthesis in Pseudobutyrivibrio xylanivorans MA3014

Genome GCF_008935055.1 (Clostridia); 3 of 7 orthologous groups present.

- NrdD, Anaerobic ribonucleoside-triphosphate reductase (COG1328; EC 1.1.98.6): FXF36_RS02065 (WP_151622235.1, 800 aa), FXF36_RS12140 (WP_151624448.1, 707 aa)
  a ribonucleoside 5'-triphosphate + formate + H(+) = a 2'-deoxyribonucleoside 5'-triphosphate + CO2 + H2O
- Dut, dUTP pyrophosphatase (dUTPase) (COG0756; EC 3.6.1.23): FXF36_RS12150 (WP_151624452.1, 145 aa)
  dUTP + H2O = dUMP + diphosphate + H(+)
- ThyA, Thymidylate synthase (COG0207; EC 2.1.1.45): FXF36_RS02255 (WP_151622269.1, 283 aa)
  dUMP + (6R)-5,10-methylene-5,6,7,8-tetrahydrofolate = 7,8-dihydrofolate + dTMP
Not found in this genome: Dcd (COG0717), Dut2 (COG4508), ThyX (COG1351), Tmk (COG0125)
